AGORA2 Streptococcus thoraltensis DSM 12221: Pyruvate metabolism
Organism: Streptococcus thoraltensis DSM 12221
18 reactions and 21 genes.

reaction | equation | compartment | EC | gene rule | PMID
acetate kinase | Acetate + ATP <-> Acetyl phosphate + ADP | cytosol | 2.7.2.1 | g.29709.CDS.267 | -
phosphotransacetylase | Acetyl-CoA + phosphate <-> Acetyl phosphate + CoA | cytosol | 2.3.1.8 | g.29709.CDS.829 | -
acetoin dehydrogenase | (R)-Acetoin + NAD+ -> Diacetyl + H+ + NADH | cytosol | 1.1.1.5 | g.29709.CDS.2197 | -
alcohol dehydrogenase (glycerol) | D-Glyceraldehyde + H+ + NADH <-> Glycerol + NAD+ | cytosol | 1.1.1.1 | g.29709.CDS.1655 or g.29709.CDS.858 or g.29709.CDS.474 or g.29709.CDS.1860 or g.29709.CDS.551 | -
S lactate acetaldehyde lyase formate forming | L-lactate -> Acetaldehyde + Formate | cytosol | - | g.29709.CDS.356 | -
acetaldehyde dehydrogenase (acetylating) | Acetaldehyde + CoA + NAD+ <-> Acetyl-CoA + H+ + NADH | cytosol | 1.2.1.10 | g.29709.CDS.1655 | -
Acetyl-CoA:carbon-dioxide ligase (ADP-forming) | Acetyl-CoA + Carboxybiotin-carboxyl-carrier protein -> Holocarboxylase (biotin covalent bound to Lys residue of apoC) + Malonyl-CoA | cytosol | 6.4.1.2 | g.29709.CDS.1681 and g.29709.CDS.1558 | -
L-Lactate dehydrogenase, irreversible | 2 Ferricytochrome c + L-lactate -> 2 Ferrocytochrome C + 2 H+ + Pyruvate | cytosol | - | g.29709.CDS.343 or g.29709.CDS.994 | -
D-Lactate Dehydrogenase | D-lactate + NAD+ <-> H+ + NADH + Pyruvate | cytosol | 1.1.1.28 | g.29709.CDS.728 or g.29709.CDS.728 | -
pyruvate formate lyase | CoA + Pyruvate -> Acetyl-CoA + Formate | cytosol | 2.3.1.54 | g.29709.CDS.1534 or g.29709.CDS.1469 | -
L-Lactate dehydrogenase (ubiquinone) | L-lactate + Ubiquinone-8 -> Pyruvate + Ubiquinol-8 | cytosol | 1.1.2.3 | g.29709.CDS.994 or g.29709.CDS.343 | -
L-Lactate dehydrogenase (menaquinone) | L-lactate + Menaquinone 8 -> Menaquinol 8 + Pyruvate | cytosol | 1.1.2.3 | g.29709.CDS.343 or g.29709.CDS.994 | -
phosphoenolpyruvate carboxylase, reversible | H+ + Oxaloacetate + phosphate <-> CO2 + H2O + Phosphoenolpyruvate | cytosol | 4.1.1.31 | g.29709.CDS.934 | -
Pyrophosphate:acetate phosphotransferase | Acetate + Diphosphate -> Acetyl phosphate + phosphate | cytosol | - | g.29709.CDS.1157 or g.29709.CDS.1689 | -
D-Lactate dehydrogenase irreversible | 2 Ferricytochrome c + D-lactate -> 2 Ferrocytochrome C + 2 H+ + Pyruvate | cytosol | 1.1.2.4, 1.1.2.5 | g.29709.CDS.728 | -
Hydroxyacylglutathione Hydrolase | H2O + (R)-S-lactoylglutathionate(1-) -> Reduced glutathione + H+ + D-lactate | cytosol | 3.1.2.6 | g.29709.CDS.817 | -
Lactoylglutathione Lyase | Reduced glutathione + methylglyoxal -> (R)-S-lactoylglutathionate(1-) | cytosol | 4.4.1.5 | g.29709.CDS.4 | -
D-lactate dehydrogenase | D-lactate + Ubiquinone-8 -> Pyruvate + Ubiquinol-8 | cytosol | 1.1.2.4 | g.29709.CDS.728 | -